Methylglyoxal degradation in Aspergillus fischeri NRRL 181

Class: Secondary metabolite metabolism. Proteins placed by automatic annotation (unreviewed entries).

Sub-pathway: (R)-lactate from methylglyoxal
Step 1 of 2: lactoylglutathione lyase (EC 4.4.1.5). Genes: NFIA_053640 (A1DMJ7)
  (R)-S-lactoylglutathione = methylglyoxal + glutathione [RHEA:19069]
Step 2 of 2: hydroxyacylglutathione hydrolase (EC 3.1.2.6). Genes: NFIA_074320 (A1DDQ5)
  an S-(2-hydroxyacyl)glutathione + H2O = a 2-hydroxy carboxylate + glutathione + H(+) [RHEA:21864]
